A KEGG organism pathway
Organism: Singulisphaera acidiphila (Prokaryotes > Bacteria > Planctomycetota > Singulisphaera)
The steps and any description are KEGG's general ones. This genome's genes are matched to them by orthology.

## Reaction sequence 1
Step 1: Pyruvate + Thiamin diphosphate => 2-(alpha-Hydroxyethyl)thiamine diphosphate. Pyruvate + Thiamin diphosphate <=> 2-(alpha-Hydroxyethyl)thiamine diphosphate + CO2 (R00014, EC 1.2.4.1). Catalysed by pyruvate dehydrogenase E1 component subunit alpha: Sinac_6550; pyruvate dehydrogenase E1 component subunit beta: Sinac_6549.
Step 2: 2-(alpha-Hydroxyethyl)thiamine diphosphate + Enzyme N6-(lipoyl)lysine <=> [Dihydrolipoyllysine-residue acetyltransferase] S-acetyldihydrolipoyllysine + Thiamin diphosphate (R03270, EC 1.2.4.1). Catalysed by pyruvate dehydrogenase E1 component subunit alpha: Sinac_6550; pyruvate dehydrogenase E1 component subunit beta: Sinac_6549.
Step 3: [Dihydrolipoyllysine-residue acetyltransferase] S-acetyldihydrolipoyllysine => Acetyl-CoA + Enzyme N6-(dihydrolipoyl)lysine. Acetyl-CoA + Enzyme N6-(dihydrolipoyl)lysine <=> CoA + [Dihydrolipoyllysine-residue acetyltransferase] S-acetyldihydrolipoyllysine (R02569, EC 2.3.1.12). Catalysed by pyruvate dehydrogenase E2 component (dihydrolipoyllysine-residue acetyltransferase): Sinac_6548.
  Alternative to steps 1-3: Pyruvate => Acetyl-CoA. Pyruvate + CoA + NAD+ <=> Acetyl-CoA + CO2 + NADH + H+ (R00209, EC 1.2.1.104). Catalysed by pyruvate dehydrogenase E1 component subunit alpha: Sinac_6550; pyruvate dehydrogenase E1 component subunit beta: Sinac_6549; dihydrolipoyl dehydrogenase: Sinac_6538, Sinac_6547; pyruvate dehydrogenase E2 component (dihydrolipoyllysine-residue acetyltransferase): Sinac_6548.
Step 4: Enzyme N6-(dihydrolipoyl)lysine <=> Enzyme N6-(lipoyl)lysine. Enzyme N6-(dihydrolipoyl)lysine + NAD+ <=> Enzyme N6-(lipoyl)lysine + NADH + H+ (R07618, EC 1.8.1.4). Catalysed by dihydrolipoyl dehydrogenase: Sinac_6538, Sinac_6547.

## Reaction sequence 2
Step 1: Octanoyl-[acp] => [Lipoyl-carrier protein E2]-N6-octanoyl-L-lysine. Octanoyl-[acp] + Lipoyl-carrier protein E2 <=> [Lipoyl-carrier protein E2]-N6-octanoyl-L-lysine + Acyl-carrier protein (R12427, EC 2.3.1.181). Catalysed by lipoyl(octanoyl) transferase: Sinac_3748.
Step 2: [Lipoyl-carrier protein E2]-N6-octanoyl-L-lysine => Enzyme N6-(dihydrolipoyl)lysine. [Lipoyl-carrier protein E2]-N6-octanoyl-L-lysine + [Fe-S] cluster scaffold protein carrying a [4Fe-4S]2+ cluster + 2 S-Adenosyl-L-methionine + 2 Reduced [2Fe-2S] ferredoxin + 8 H+ <=> Enzyme N6-(dihydrolipoyl)lysine + [Fe-S] cluster scaffold protein + 2 Hydrogen sulfide + 4 Fe2+ + 2 L-Methionine + 2 5'-Deoxyadenosine + 2 Oxidized [2Fe-2S] ferredoxin (R12423, EC 2.8.1.8). Catalysed by lipoyl synthase: Sinac_3747.
Step 3: From the substrate of step 1: Octanoyl-[acp] => [Glycine cleavage system H]-N6-octanoyl-L-lysine. Octanoyl-[acp] + Glycine cleavage system H <=> [Glycine cleavage system H]-N6-octanoyl-L-lysine + Acyl-carrier protein (R12428, EC 2.3.1.181). Catalysed by lipoyl(octanoyl) transferase: Sinac_3748; lipoyl(octanoyl) transferase: Sinac_5318.
Step 4: [Glycine cleavage system H]-N6-octanoyl-L-lysine => Dihydrolipoylprotein. [Glycine cleavage system H]-N6-octanoyl-L-lysine + [Fe-S] cluster scaffold protein carrying a [4Fe-4S]2+ cluster + 2 S-Adenosyl-L-methionine + 2 Reduced [2Fe-2S] ferredoxin + 8 H+ <=> Dihydrolipoylprotein + [Fe-S] cluster scaffold protein + 2 Hydrogen sulfide + 4 Fe2+ + 2 L-Methionine + 2 5'-Deoxyadenosine + 2 Oxidized [2Fe-2S] ferredoxin (R12424, EC 2.8.1.8). Catalysed by lipoyl synthase: Sinac_3747.

## Reaction sequence 3
Step 1: Glycine + Lipoylprotein <=> [Protein]-S8-aminomethyldihydrolipoyllysine + CO2 (R03425, EC 1.4.4.2). Catalysed by glycine cleavage system P protein (glycine dehydrogenase) subunit 1: Sinac_5321; glycine cleavage system P protein (glycine dehydrogenase) subunit 2: Sinac_5320.
Step 2: [Protein]-S8-aminomethyldihydrolipoyllysine + Tetrahydrofolate <=> Dihydrolipoylprotein + 5,10-Methylenetetrahydrofolate + Ammonia (R04125, EC 2.1.2.10). Catalysed by glycine cleavage system T protein (aminomethyltransferase): Sinac_5323.
Step 3: Dihydrolipoylprotein <=> Lipoylprotein. Dihydrolipoylprotein + NAD+ <=> Lipoylprotein + NADH + H+ (R03815, EC 1.8.1.4). Catalysed by dihydrolipoyl dehydrogenase: Sinac_6538, Sinac_6547.
Step 4: From the substrate of step 2: Glycine + Tetrahydrofolate => Ammonia + 5,10-Methylenetetrahydrofolate. Glycine + Tetrahydrofolate + NAD+ <=> 5,10-Methylenetetrahydrofolate + Ammonia + CO2 + NADH + H+ (R01221, EC 1.4.1.27). Catalysed by glycine cleavage system P protein (glycine dehydrogenase) subunit 1: Sinac_5321; glycine cleavage system P protein (glycine dehydrogenase) subunit 2: Sinac_5320; dihydrolipoyl dehydrogenase: Sinac_6538, Sinac_6547; glycine cleavage system T protein (aminomethyltransferase): Sinac_5323; glycine cleavage system H protein: Sinac_5322.

## Further reactions
  2-Oxoglutarate + Thiamin diphosphate => 3-Carboxy-1-hydroxypropyl-ThPP. 2-Oxoglutarate + Thiamin diphosphate <=> 3-Carboxy-1-hydroxypropyl-ThPP + CO2 (R00621, EC 1.2.4.2). Catalysed by 2-oxoglutarate dehydrogenase E1 component: Sinac_6536.
  3-Carboxy-1-hydroxypropyl-ThPP + Enzyme N6-(lipoyl)lysine <=> [Dihydrolipoyllysine-residue succinyltransferase] S-succinyldihydrolipoyllysine + Thiamin diphosphate (R03316, EC 1.2.4.2). Catalysed by 2-oxoglutarate dehydrogenase E1 component: Sinac_6536.
  [Dihydrolipoyllysine-residue succinyltransferase] S-glutaryldihydrolipoyllysine => Enzyme N6-(dihydrolipoyl)lysine + Glutaryl-CoA. Glutaryl-CoA + Enzyme N6-(dihydrolipoyl)lysine <=> CoA + [Dihydrolipoyllysine-residue succinyltransferase] S-glutaryldihydrolipoyllysine (R02571, EC 2.3.1.61). Catalysed by 2-oxoglutarate dehydrogenase E2 component (dihydrolipoamide succinyltransferase): Sinac_6537.
  [Dihydrolipoyllysine-residue succinyltransferase] S-succinyldihydrolipoyllysine => Succinyl-CoA + Enzyme N6-(dihydrolipoyl)lysine. Succinyl-CoA + Enzyme N6-(dihydrolipoyl)lysine <=> CoA + [Dihydrolipoyllysine-residue succinyltransferase] S-succinyldihydrolipoyllysine (R02570, EC 2.3.1.61). Catalysed by 2-oxoglutarate dehydrogenase E2 component (dihydrolipoamide succinyltransferase): Sinac_6537.
  (R)-Lipoate => Lipoyl-AMP. ATP + (R)-Lipoate <=> Diphosphate + Lipoyl-AMP (R07770, EC 6.3.1.20). Catalysed by lipoate---protein ligase: Sinac_6534.
  Octanoic acid => [Lipoyl-carrier protein E2]-N6-octanoyl-L-lysine. ATP + Octanoic acid + Lipoyl-carrier protein E2 <=> [Lipoyl-carrier protein E2]-N6-octanoyl-L-lysine + AMP + Diphosphate (R12429, EC 6.3.1.20). Catalysed by lipoate---protein ligase: Sinac_6534.
  (R)-Lipoate => Lipoylprotein. ATP + (R)-Lipoate + Glycine cleavage system H <=> Lipoylprotein + AMP + Diphosphate (R12433, EC 6.3.1.20). Catalysed by lipoate---protein ligase: Sinac_6534.
  Dihydrolipoate => Dihydrolipoyl-AMP. ATP + Dihydrolipoate <=> Dihydrolipoyl-AMP + Diphosphate (R12434). Catalysed by lipoate---protein ligase: Sinac_6534.
  (R)-Lipoate => Enzyme N6-(lipoyl)lysine. ATP + (R)-Lipoate + Lipoyl-carrier protein E2 <=> Enzyme N6-(lipoyl)lysine + AMP + Diphosphate (R12449, EC 6.3.1.20). Catalysed by lipoate---protein ligase: Sinac_6534.

## Compounds on the reference map, across all species
CO2; Ammonia; Pyruvate; Acetyl-CoA; 2-Oxoglutarate; Glycine; Thiamin diphosphate; Succinyl-CoA; Tetrahydrofolate; 3-Methyl-2-oxobutanoic acid; 5,10-Methylenetetrahydrofolate; 4-Methyl-2-oxopentanoate; 2-Oxoadipate; Glutaryl-CoA; 2-Methylpropanoyl-CoA; (S)-3-Methyl-2-oxopentanoic acid; [Protein]-S8-aminomethyldihydrolipoyllysine; Octanoyl-CoA; Lipoylprotein; Dihydrolipoate; 3-Methylbutanoyl-CoA; Dihydrolipoylprotein; 2-(alpha-Hydroxyethyl)thiamine diphosphate; 3-Carboxy-1-hydroxypropyl-ThPP; Octanoyl-[acp]; [Dihydrolipoyllysine-residue succinyltransferase] S-glutaryldihydrolipoyllysine; Octanoic acid; Enzyme N6-(lipoyl)lysine; Enzyme N6-(dihydrolipoyl)lysine; 3-Methyl-1-hydroxybutyl-ThPP; [Dihydrolipoyllysine-residue (2-methylpropanoyl)transferase] S-(3-methylbutanoyl)dihydrolipoyllysine; 2-Methyl-1-hydroxypropyl-ThPP; [Dihydrolipoyllysine-residue (2-methylpropanoyl)transferase] S-(2-methylpropanoyl)dihydrolipoyllysine; 2-Methyl-1-hydroxybutyl-ThPP; [Dihydrolipoyllysine-residue (2-methylpropanoyl)transferase] S-(2-methylbutanoyl)dihydrolipoyllysine; (S)-2-Methylbutanoyl-CoA; Lipoyl-AMP; (R)-Lipoate; [Dihydrolipoyllysine-residue succinyltransferase] S-succinyldihydrolipoyllysine; [Dihydrolipoyllysine-residue acetyltransferase] S-acetyldihydrolipoyllysine; [Glycine cleavage system H]-N6-octanoyl-L-lysine; [Lipoyl-carrier protein E2]-N6-octanoyl-L-lysine; Dihydrolipoyl-AMP; 4-Carboxy-1-hydroxybutyryl-ThPP

Name of this pathway: Lipoic acid metabolism - Singulisphaera acidiphila
KEGG pathway saci00785
Class: Metabolism > Metabolism of cofactors and vitamins

## Modules complete in this genome
  Glycine cleavage system (M00621)
  Pyruvate oxidation, pyruvate => acetyl-CoA (M00307)
  Lipoic acid biosynthesis, plants and bacteria, octanoyl-ACP => dihydrolipoyl-E2/H (M00881)

## Related pathways
  Citrate cycle (TCA cycle); Fatty acid biosynthesis; Glycine, serine and threonine metabolism; Valine, leucine and isoleucine degradation; Lysine degradation; Pyruvate metabolism
